Organism: Brassica napus
Source: MapMan bin assignment (PLAZA 5.0)

Genes assigned to this bin (4):
A05p18710 A09p34960 C05p30470 C06p14370

MapMan bin: Chromatin organisation > DNA methylation > RNA-directed DNA methylation (RdDM) pathway > non-canonical RdDM pathway > siRNA-binding factor (AGO2)
Identifier: 12.5.1.15.2
Parent bin: Chromatin organisation > DNA methylation > RNA-directed DNA methylation (RdDM) pathway > non-canonical RdDM pathway
